Clusters of the STRING functional association network
Organism: Populus trichocarpa

Protein of unknown function DUF594, and Regulation of salicylic acid mediated signaling pathway: A0A2K1XLP4, A0A2K1XPQ2, A0A2K1ZY34, A0A2K2CB00, B9ILK7_POPTR
Peptidyl-diphthamide metabolic process: A0A2K1WN85, A0A2K1WPC5, A0A2K1Y119, A0A2K1Y2R4, A0A2K1Z628, A0A2K2B573, A0A2K2BCA3, A0A3N7ETB0, B9GVR2_POPTR, B9IIJ0_POPTR, B9MTF7_POPTR
Mixed, incl. Domain of unknown function DUF4220, and Powdery mildew resistance protein, RPW8 domain: POPTR_T153200, A0A2K1WNC5, A0A2K1XLA1, A0A2K1ZFC4, A0A2K1ZN86, A0A2K1ZU82, A0A2K1ZV71, A0A2K1ZV84, A0A2K2B4K1, A0A2K2BHI6, A0A3N7EUM5, A0A3N7F0M0, A0A3N7F0P1, A0A3N7FHQ4, A0A3N7G123, A0A3N7G234, POPTR_T135600, A0A3N7H0A3, A0A3N7H0D5, A0A3N7HUS2, B9GH65_POPTR, B9GKJ8_POPTR, B9GNZ1_POPTR, B9GSF8_POPTR, B9H319_POPTR, B9H8A2_POPTR, B9HCR7_POPTR, B9I1Y8_POPTR, B9I9L7_POPTR, B9IPS0_POPTR, B9MVJ7_POPTR, POPTR_T064200, U5FHY0_POPTR, U5GN44_POPTR
Mixed, incl. Domain of unknown function DUF4220, and Powdery mildew resistance protein, RPW8 domain: POPTR_T153200, A0A2K1WNC5, A0A2K1XLA1, A0A2K1ZU82, A0A2K1ZV71, A0A2K1ZV84, A0A3N7EUM5, A0A3N7F0P1, A0A3N7FHQ4, A0A3N7G123, A0A3N7G234, POPTR_T135600, A0A3N7H0D5, A0A3N7HUS2, B9GH65_POPTR, B9GNZ1_POPTR, B9GSF8_POPTR, B9H319_POPTR, B9H8A2_POPTR, B9I1Y8_POPTR, B9I9L7_POPTR, B9MVJ7_POPTR, POPTR_T064200, U5FHY0_POPTR, U5GN44_POPTR
Mixed, incl. Powdery mildew resistance protein, RPW8 domain, and Domain of unknown function DUF4220: POPTR_T153200, A0A2K1WNC5, A0A2K1ZU82, A0A2K1ZV71, A0A2K1ZV84, A0A3N7EUM5, A0A3N7G123, A0A3N7G234, B9GH65_POPTR, B9GNZ1_POPTR, B9GSF8_POPTR, B9H319_POPTR, B9H8A2_POPTR, B9I1Y8_POPTR, B9I9L7_POPTR, B9MVJ7_POPTR, POPTR_T064200, U5FHY0_POPTR, U5GN44_POPTR
Diphthamide synthase, and EFG, domain V: A0A2K1WN85, A0A2K1Y119, A0A2K2B573, A0A2K2BCA3, B9GVR2_POPTR
Mixed, incl. Proline-rich nuclear receptor coactivator motif, and Protein of unknown function DUF761, plant: POPTR_T153200, A0A2K1WNC5, A0A2K1ZU82, A0A2K1ZV71, A0A2K1ZV84, B9GH65_POPTR, B9GSF8_POPTR, B9H8A2_POPTR, B9I1Y8_POPTR, B9I9L7_POPTR, POPTR_T064200, U5FHY0_POPTR
Mixed, incl. Terpene cyclase-like 1, C-terminal domain, and Protein of unknown function DUF761, plant: POPTR_T153200, A0A2K1WNC5, B9GH65_POPTR, B9GSF8_POPTR, POPTR_T064200
Mixed, incl. Protein of unknown function DUF1262, and Regulatory protein NPR: A0A2K1ZFC4, A0A2K1ZN86, A0A2K2B4K1, A0A2K2BHI6, A0A3N7H0A3, B9GKJ8_POPTR
Mixed, incl. Domain of unknown function DUF4220, and Protein of unknown function (DUF1645): A0A2K1XI90, A0A2K1XIP3, A0A2K1XL86, A0A2K1XLK0, A0A2K1XLL1, A0A2K1XXH7, A0A2K1YXS8, A0A2K1ZV34, A0A2K1ZV35, A0A2K1ZZN8, A0A2K2AHM3, A0A2K2BH16, POPTR_T157600, A0A3N7HN96, B9GUX0_POPTR, B9GYA2_POPTR, B9H423_POPTR, B9H907_POPTR, B9HHE5_POPTR, B9HJ46_POPTR, B9HM43_POPTR, B9HWF8_POPTR, B9HY79_POPTR, B9I423_POPTR, U7E1R9_POPTR
Mixed, incl. Domain of unknown function DUF4220, and Protein of unknown function (DUF1645): A0A2K1XI90, A0A2K1XIP3, A0A2K1XLL1, A0A2K1XXH7, A0A2K1YXS8, A0A2K1ZV34, A0A2K1ZZN8, A0A2K2AHM3, POPTR_T157600, B9GYA2_POPTR, B9H423_POPTR, B9H907_POPTR, B9HHE5_POPTR, B9HJ46_POPTR, B9HM43_POPTR, B9HWF8_POPTR, B9HY79_POPTR, B9I423_POPTR, U7E1R9_POPTR
Protein of unknown function (DUF1645), and Domain of unknown function DUF4220: A0A2K1XLL1, A0A2K1XXH7, A0A2K1ZV34, A0A2K1ZZN8, A0A2K2AHM3, B9GYA2_POPTR, B9HHE5_POPTR, B9HM43_POPTR, B9HWF8_POPTR, U7E1R9_POPTR
Mixed, incl. VQ motif-containing protein 15/22, and Protein of unknown function (DUF1645): A0A2K1XLL1, A0A2K1ZV34, A0A2K1ZZN8, A0A2K2AHM3, B9GYA2_POPTR
Mixed, incl. Protein of unknown function DUF674, and Zinc finger protein GIS3/ZFP5/ZFP6: A0A2K1XXH7, B9HHE5_POPTR, B9HM43_POPTR, B9HWF8_POPTR, U7E1R9_POPTR
Mixed, incl. Protein of unknown function DUF1639, and Protein of unknown function (DUF1645): A0A2K1XI90, POPTR_T157600, B9H423_POPTR, B9H907_POPTR, B9HJ46_POPTR
EDS1, EP domain, and EDS1-like: A0A2K1YAC0, A0A2K1ZS82, A0A3N7EWN1, A0A3N7G104, A9PFG4_POPTR, B9IEK5_POPTR, POPTR_T004800
Mixed, incl. Protein of unknown function DUF674, and GAGA binding protein-like family: A0A3N7EBW1, A0A3N7ESF1, A0A3N7FXD8, A0A3N7G3N1, BBR/BPC4
Mixed, incl. Recognition of pollen, and Regulatory protein NPR: A0A2K1X9C3, A0A2K1XDN9, A0A2K1XLN5, A0A2K1Z313, A0A2K2AEJ7, A0A2K2C3M7, A0A3N7F251, A0A3N7FCD5, A0A3N7FMD6, B9IFY4_POPTR, B9NDP2_POPTR, U5FP35_POPTR, U5FQT0_POPTR, U5G9S9_POPTR
Mixed, incl. NT-type C2 domain, and Recognition of pollen: A0A2K1X9C3, A0A2K1Z313, A0A3N7FCD5, B9NDP2_POPTR, U5FQT0_POPTR, U5G9S9_POPTR
Mixed, incl. Regulatory protein NPR, and Dehydrodolichyl diphosphate synthase activity: A0A2K1XLN5, A0A2K2AEJ7, A0A3N7FMD6, B9IFY4_POPTR, U5FP35_POPTR
Mostly uncharacterized, incl. BTB/POZ domain-containing protein POB1-like, and Phloem protein 2: A0A2K1WU97, A0A2K1WUB5, A0A2K1WY28, POPTR_T161400, A0A2K1X3R6, A0A2K1X8H5, A0A2K1XCD1, A0A2K1XLJ2, A0A2K1XR46, A0A2K1XSX6, A0A2K1Y216, A0A2K1YNT1, A0A2K1YQX8, A0A2K1Z1L8, A0A2K1Z9H9, A0A2K1ZJN7, A0A2K1ZND5, A0A2K1ZPQ7, A0A2K2A0L5, A0A2K2A102, A0A2K2A2R4, A0A2K2A2X7, A0A2K2A8U9, A0A2K2AFD5, A0A2K2AI41, A0A2K2ALD7, A0A2K2B3P6, A0A2K2B475, A0A2K2BJY0, A0A2K2BV14, A0A2K2C6Q6, A0A3N7EFA1, A0A3N7EFV1, A0A3N7EPH3, A0A3N7EUQ2, A0A3N7FIM0, A0A3N7G368, A9PCZ2_POPTR, A9PEI4_POPTR, B9GKF6_POPTR, B9GSH8_POPTR, B9GW81_POPTR, B9GX53_POPTR, B9H8R6_POPTR, POPTR_T063200, B9HB85_POPTR, B9HX91_POPTR, B9IB63_POPTR, B9IFN3_POPTR, B9MXD0_POPTR, B9MZ54_POPTR, B9N3Q9_POPTR, B9N3R9_POPTR, B9N6C6_POPTR, U5G3K7_POPTR, U5GMF7_POPTR
Mostly uncharacterized, incl. BTB/POZ domain-containing protein POB1-like, and Phloem protein 2: A0A2K1WU97, A0A2K1WUB5, A0A2K1WY28, POPTR_T161400, A0A2K1X3R6, A0A2K1X8H5, A0A2K1XCD1, A0A2K1XLJ2, A0A2K1XR46, A0A2K1XSX6, A0A2K1Y216, A0A2K1YNT1, A0A2K1YQX8, A0A2K1Z1L8, A0A2K1Z9H9, A0A2K1ZJN7, A0A2K1ZND5, A0A2K1ZPQ7, A0A2K2A2R4, A0A2K2A2X7, A0A2K2A8U9, A0A2K2AFD5, A0A2K2AI41, A0A2K2ALD7, A0A2K2B475, A0A2K2BJY0, A0A2K2BV14, A0A2K2C6Q6, A0A3N7EFA1, A0A3N7EFV1, A0A3N7EPH3, A0A3N7G368, A9PCZ2_POPTR, A9PEI4_POPTR, B9GSH8_POPTR, B9GW81_POPTR, B9GX53_POPTR, POPTR_T063200, B9HB85_POPTR, B9IB63_POPTR, B9IFN3_POPTR, B9MXD0_POPTR, B9MZ54_POPTR, B9N3R9_POPTR, B9N6C6_POPTR, U5G3K7_POPTR, U5GMF7_POPTR
Mostly uncharacterized, incl. BTB/POZ domain-containing protein POB1-like, and Outer envelope pore protein 24: A0A2K1WU97, A0A2K1WUB5, A0A2K1WY28, POPTR_T161400, A0A2K1X3R6, A0A2K1X8H5, A0A2K1XCD1, A0A2K1XSX6, A0A2K1Y216, A0A2K1YNT1, A0A2K1Z1L8, A0A2K1Z9H9, A0A2K1ZJN7, A0A2K1ZND5, A0A2K1ZPQ7, A0A2K2A2R4, A0A2K2A2X7, A0A2K2A8U9, A0A2K2AFD5, A0A2K2ALD7, A0A2K2B475, A0A2K2BJY0, A0A2K2BV14, A0A2K2C6Q6, A0A3N7EFA1, A0A3N7G368, A9PEI4_POPTR, B9GSH8_POPTR, B9GW81_POPTR, B9GX53_POPTR, POPTR_T063200, B9HB85_POPTR, B9IB63_POPTR, B9IFN3_POPTR, B9MXD0_POPTR, B9MZ54_POPTR, B9N6C6_POPTR, U5G3K7_POPTR, U5GMF7_POPTR
Mixed, incl. BTB/POZ domain-containing protein POB1-like, and Outer envelope pore protein 24: A0A2K1WU97, A0A2K1WUB5, A0A2K1WY28, POPTR_T161400, A0A2K1X3R6, A0A2K1X8H5, A0A2K1XCD1, A0A2K1XSX6, A0A2K1Y216, A0A2K1YNT1, A0A2K1Z1L8, A0A2K1Z9H9, A0A2K1ZJN7, A0A2K1ZND5, A0A2K1ZPQ7, A0A2K2A2R4, A0A2K2A2X7, A0A2K2A8U9, A0A2K2ALD7, A0A2K2B475, A0A2K2BJY0, A0A2K2BV14, A0A2K2C6Q6, A9PEI4_POPTR, B9GX53_POPTR, POPTR_T063200, B9IB63_POPTR, B9IFN3_POPTR, B9MXD0_POPTR, B9MZ54_POPTR, U5G3K7_POPTR, U5GMF7_POPTR
Mixed, incl. Outer envelope pore protein 24, and BTB/POZ domain-containing protein POB1-like: A0A2K1WU97, POPTR_T161400, A0A2K1X3R6, A0A2K1XSX6, A0A2K1Y216, A0A2K1Z1L8, A0A2K1Z9H9, A0A2K1ZJN7, A0A2K1ZND5, A0A2K2A2R4, A0A2K2A8U9, A0A2K2B475, A0A2K2BJY0, A0A2K2C6Q6, B9GX53_POPTR, B9IB63_POPTR, B9MXD0_POPTR, B9MZ54_POPTR, U5GMF7_POPTR
Mixed, incl. BTB/POZ domain-containing protein POB1-like, and MATH domain: A0A2K1WU97, POPTR_T161400, A0A2K1X3R6, A0A2K1Y216, A0A2K1Z1L8, A0A2K1Z9H9, A0A2K1ZJN7, A0A2K2A8U9, A0A2K2BJY0, B9GX53_POPTR, B9MXD0_POPTR, B9MZ54_POPTR
Mixed, incl. F-box protein FBS1-like, and BTB/POZ domain-containing protein POB1-like: A0A2K1WU97, A0A2K1Y216, A0A2K1Z1L8, A0A2K2A8U9, A0A2K2BJY0, B9MXD0_POPTR
Mixed, incl. Mitochondrial ribosome, and Ubiquitin specific protease domain: A0A2K1WUF2, A0A2K1WV61, A0A2K1X1C5, A0A2K1X7F3, A0A2K1X8K7, A0A2K1XBV2, A0A2K1XIR9, A0A2K1XW72, A0A2K1XWG6, A0A2K1YKS7, A0A2K1Z6W9, A0A2K1ZKQ0, A0A2K1ZS49, A0A2K1ZTV4, A0A2K2A548, A0A2K2ADK6, A0A2K2BM15, A0A2K2BWZ2, A0A2K2C1H4, A0A2K2C6R6, A0A2K2CDD1, A0A3N7EDX0, A0A3N7EZR3, A0A3N7F6R8, A0A3N7FPS1, A0A3N7FU74, A0A3N7G2E1, A0A3N7G3M1, A0A3N7GC79, A0A3N7GDK6, A0A3N7GJN4, A0A3N7GNQ2, A9PB74_POPTR, POPTR_T173600, A9PCW5_POPTR, A9PHB6_POPTR, B9GF73_POPTR, B9GGA1_POPTR, B9GJI9_POPTR, B9GTU5_POPTR, B9GZU0_POPTR, B9H0Y3_POPTR, B9H2D5_POPTR, B9HFB2_POPTR, B9HGB3_POPTR, B9HGX2_POPTR, B9HIA0_POPTR, B9HPI7_POPTR, B9HTR3_POPTR, B9I1E6_POPTR, B9I5C7_POPTR, B9IDQ5_POPTR, B9IKW1_POPTR, U5GC26_POPTR
Mixed, incl. Mitochondrial ribosome, and Ubiquitin specific protease domain: A0A2K1WUF2, A0A2K1WV61, A0A2K1X7F3, A0A2K1X8K7, A0A2K1XBV2, A0A2K1XIR9, A0A2K1XWG6, A0A2K1YKS7, A0A2K1Z6W9, A0A2K1ZKQ0, A0A2K1ZS49, A0A2K1ZTV4, A0A2K2A548, A0A2K2ADK6, A0A2K2BM15, A0A2K2BWZ2, A0A2K2C1H4, A0A2K2C6R6, A0A2K2CDD1, A0A3N7EDX0, A0A3N7F6R8, A0A3N7FPS1, A0A3N7FU74, A0A3N7G2E1, A0A3N7G3M1, A0A3N7GDK6, A0A3N7GJN4, A0A3N7GNQ2, A9PB74_POPTR, POPTR_T173600, A9PHB6_POPTR, B9GF73_POPTR, B9GGA1_POPTR, B9GJI9_POPTR, B9GTU5_POPTR, B9GZU0_POPTR, B9H0Y3_POPTR, B9H2D5_POPTR, B9HFB2_POPTR, B9HGX2_POPTR, B9HIA0_POPTR, B9HPI7_POPTR, B9HTR3_POPTR, B9I1E6_POPTR, B9I5C7_POPTR, B9IDQ5_POPTR, B9IKW1_POPTR
Mixed, incl. Outer envelope pore protein 24, and BTB/POZ domain-containing protein POB1-like: A0A2K1XSX6, A0A2K1ZND5, A0A2K2A2R4, A0A2K2B475, A0A2K2C6Q6, B9IB63_POPTR, U5GMF7_POPTR
Mixed, incl. Spartin-like, and SHI protein family: A0A2K1WUB5, A0A2K1WY28, A0A2K1X8H5, A0A2K1XCD1, A0A2K1ZPQ7, A0A2K2A2X7, A0A2K2ALD7, A0A2K2BV14, A9PEI4_POPTR, POPTR_T063200, B9IFN3_POPTR, U5G3K7_POPTR
Mixed, incl. Mitochondrial ribosome, and Ribosomal protein L30, bacterial-type: A0A2K1WUF2, A0A2K1WV61, A0A2K1X7F3, A0A2K1X8K7, A0A2K1XIR9, A0A2K1XWG6, A0A2K1YKS7, A0A2K1Z6W9, A0A2K1ZKQ0, A0A2K1ZS49, A0A2K1ZTV4, A0A2K2BM15, A0A2K2BWZ2, A0A2K2C6R6, A0A3N7EDX0, A0A3N7F6R8, A0A3N7FPS1, A0A3N7FU74, A0A3N7G2E1, A0A3N7G3M1, A0A3N7GDK6, A0A3N7GNQ2, A9PB74_POPTR, POPTR_T173600, A9PHB6_POPTR, B9GF73_POPTR, B9GGA1_POPTR, B9GJI9_POPTR, B9GTU5_POPTR, B9GZU0_POPTR, B9H0Y3_POPTR, B9H2D5_POPTR, B9HFB2_POPTR, B9HGX2_POPTR, B9HIA0_POPTR, B9HPI7_POPTR, B9HTR3_POPTR, B9I1E6_POPTR, B9I5C7_POPTR, B9IDQ5_POPTR, B9IKW1_POPTR
Mixed, incl. APO domain, and Spartin-like: A0A2K1WY28, A0A2K1X8H5, A0A2K1XCD1, A0A2K2ALD7, A9PEI4_POPTR
Mixed, incl. Kinetochore protein SPC24-like, and Photoperiodism: A0A2K2AFD5, A0A3N7EFA1, A0A3N7G368, B9GSH8_POPTR, B9GW81_POPTR, B9HB85_POPTR, B9N6C6_POPTR
Mixed, incl. Domain of unknown function (DUF4535), and Copine: A0A2K1XLJ2, A0A2K1YQX8, A0A2K2AI41, A0A3N7EPH3, A9PCZ2_POPTR, B9N3R9_POPTR
Mixed, incl. Mitochondrial ribosome, and Ribosomal protein L30, bacterial-type: A0A2K1WUF2, A0A2K1WV61, A0A2K1X7F3, A0A2K1X8K7, A0A2K1XIR9, A0A2K1XWG6, A0A2K1Z6W9, A0A2K1ZKQ0, A0A2K1ZS49, A0A2K1ZTV4, A0A2K2BM15, A0A2K2C6R6, A0A3N7EDX0, A0A3N7F6R8, A0A3N7FPS1, A0A3N7FU74, A0A3N7G2E1, A0A3N7G3M1, A0A3N7GDK6, A0A3N7GNQ2, POPTR_T173600, A9PHB6_POPTR, B9GF73_POPTR, B9GGA1_POPTR, B9GJI9_POPTR, B9GTU5_POPTR, B9GZU0_POPTR, B9H0Y3_POPTR, B9H2D5_POPTR, B9HFB2_POPTR, B9HIA0_POPTR, B9HPI7_POPTR, B9HTR3_POPTR, B9I1E6_POPTR, B9I5C7_POPTR, B9IKW1_POPTR
Mixed, incl. Heat shock protein HSP14.7/HSP23.5/HSP23.6-like, and Possible plasma membrane-binding motif in junctophilins, PIP-5-kinases and protein kinases.: A0A2K2A0L5, A0A2K2A102, A0A2K2B3P6, B9H8R6_POPTR, B9N3Q9_POPTR
Mostly uncharacterized, incl. Complex1_LYR-like, and tRNA dihydrouridine synthesis: A0A2K2A757, A0A2K2AHD1, A0A2K2B1F6, A0A3N7ETG4, A0A3N7F6I6, A0A3N7FAX2, POPTR_T172007, A0A3N7FLV3, A0A3N7FMP1, A0A3N7G1E9, A0A3N7G4L7, A9P9V6_POPTR, B9GN24_POPTR, B9GRW2_POPTR, B9HCU4_POPTR, B9HLU7_POPTR, B9N4H9_POPTR, U5GTR3_POPTR
Mostly uncharacterized, incl. Complex1_LYR-like, and tRNA dihydrouridine synthesis: A0A2K2B1F6, A0A3N7F6I6, A0A3N7FAX2, A0A3N7FLV3, A0A3N7FMP1, A0A3N7G1E9, A0A3N7G4L7, A9P9V6_POPTR, B9GRW2_POPTR, B9HCU4_POPTR, B9HLU7_POPTR, U5GTR3_POPTR
Mostly uncharacterized, incl. tRNA dihydrouridine synthesis: A0A2K2B1F6, A0A3N7F6I6, A0A3N7FAX2, A0A3N7G1E9, A0A3N7G4L7, B9HLU7_POPTR, U5GTR3_POPTR
